AGORA2 Sneathia amnii SN35: Terpenoid backbone biosynthesis
Organism: Sneathia amnii SN35
4 reactions and 1 gene.

1. 1-Deoxy-D-xylulose kinase (DXYLK), EC 2.7.1
   ATP + 1-deoxy-D-xylulose => ADP + 1-deoxy-D-xylulose 5-phosphate + H+  (cytosol)
   Genes: xylB [VC03_RS02150]

2. Hexaprenyl-pyrophosphate-synthase (IPFPHS), EC 2.5.1.83
   Farnesyl diphosphate + 3 Isopentenyl diphosphate => all-trans-Hexaprenyl diphosphate + 3 Diphosphate  (cytosol)

3. trans-hexaprenyltranstransferase (HEXTT), EC 2.5.1.30
   all-trans-Hexaprenyl diphosphate + Isopentenyl diphosphate => all-trans-Heptaprenyl diphosphate + Diphosphate  (cytosol)

4. all-trans-Heptaprenyltransferase (HETT), EC 2.5.1.90
   all-trans-Heptaprenyl diphosphate + Isopentenyl diphosphate => all-trans-Octaprenyl diphosphate + Diphosphate  (cytosol)